Propanoyl-CoA degradation in Junco hyemalis

Class: Metabolic intermediate metabolism. Proteins placed by automatic annotation (unreviewed entries).

Sub-pathway: succinyl-CoA from propanoyl-CoA
Step 1 of 3: propionyl-CoA carboxylase (EC 6.4.1.3). Genes: ENSJHYG00000017424.1 (A0A8C5JQ22)
  propanoyl-CoA + hydrogencarbonate + ATP = (S)-methylmalonyl-CoA + ADP + phosphate + H(+) [RHEA:23720]
  butanoyl-CoA + hydrogencarbonate + ATP = (2S)-ethylmalonyl-CoA + ADP + phosphate + H(+) [RHEA:59520]

Not placed at a step:
Other members. Genes: ENSJHYG00000017424.1 (A0A8C5JRR6)
